A KEGG organism pathway
Organism: Prevotella histicola (Prokaryotes > Bacteria > Bacteroidota > Prevotella)
The steps and any description are KEGG's general ones. This genome's genes are matched to them by orthology.
Only part of this genome's gene assignments is listed here.

Reaction sequence 1:
(1) Starch => D-Glucose 1-phosphate. Starch + Orthophosphate <=> Amylose + D-Glucose 1-phosphate (R02111, EC 2.4.1.1). Catalysed by glycogen phosphorylase: glgP (J5A62_00535); 4-alpha-glucanotransferase: J5A62_07570; pullulanase: pulA (J5A62_07575).
(2) D-Glucose 1-phosphate <=> D-Glucose 6-phosphate (R08639, EC 5.4.2.2). Catalysed by phosphoglucomutase: J5A62_03970.

Reaction sequence 2 (genes listed for only part of it):
(1) D-Glucose 1-phosphate => UDP-glucose. Reaction R00289.
(2) UDP-glucose => Amylose. UDP-glucose + Amylose <=> UDP + Amylose (R00292, EC 2.4.1.11). Catalysed by glycogen synthase: J5A62_03435.
(3) From the substrate of step 1: D-Glucose 1-phosphate => ADP-glucose. Reaction R00948.
(4) ADP-glucose => Amylose. ADP-glucose + Amylose <=> ADP + Amylose (R02421, EC 2.4.1.21). Catalysed by starch synthase: J5A62_04425.
(5) Amylose <=> Starch (R02110, EC 2.4.1.18). Catalysed by 1,4-alpha-glucan branching enzyme: J5A62_04030.

Further reactions:
- D-Glucose => D-Glucose 6-phosphate. ATP + D-Glucose <=> ADP + D-Glucose 6-phosphate (R00299, EC 2.7.1.2). Catalysed by glucokinase: J5A62_05185.
- alpha,alpha-Trehalose => D-Glucose. alpha,alpha-Trehalose + H2O <=> 2 D-Glucose (R00010, EC 3.2.1.28). Catalysed by alpha,alpha-trehalase: J5A62_11175.
- D-Glucose 6-phosphate <=> D-Fructose 6-phosphate (R00771, EC 5.3.1.9). Catalysed by glucose-6-phosphate isomerase: J5A62_02025.
- Cellobiose => D-Glucose. Cellobiose + H2O <=> 2 D-Glucose (R00306, EC 3.2.1.21). Catalysed by beta-glucosidase: bglX (J5A62_10630).
- Cellodextrin => Cellobiose + D-Glucose. Cellodextrin + (n-2) H2O <=> (n-2) D-Glucose + Cellobiose (R02887, EC 3.2.1.21). Catalysed by beta-glucosidase: bglX.
- Starch => D-Glucose. Starch + H2O <=> D-Glucose + Starch (R01790, EC 3.2.1.3). Catalysed by glucan 1,4-alpha-glucosidase: J5A62_07950.
- Starch <=> Dextrin + Maltose (R02112, EC 3.2.1.1). Catalysed by alpha-amylase: J5A62_00710; alpha-amylase: J5A62_03440.
- Maltose => D-Glucose. Maltose + H2O <=> 2 D-Glucose (R00028, EC 3.2.1.20). Catalysed by alpha-glucosidase: J5A62_00135, J5A62_00145, J5A62_11190.
- Maltose => D-Glucose + Amylose. Amylose + n D-Glucose <=> n Maltose (R05196, EC 2.4.1.25). Catalysed by 4-alpha-glucanotransferase: J5A62_07570.
- Dextrin => D-Glucose. Dextrin + H2O <=> D-Glucose + Dextrin (R01791, EC 3.2.1.3). Catalysed by glucan 1,4-alpha-glucosidase: J5A62_07950.
- Maltodextrin => Maltose. Maltodextrin + H2O <=> Maltose (R11262, EC 3.2.1.1). Catalysed by alpha-amylase: J5A62_00710; alpha-amylase: J5A62_03440.
- Sucrose => D-Glucose + D-Fructose. Sucrose + H2O <=> D-Fructose + D-Glucose (R00801, EC 3.2.1.20, 3.2.1.26). Catalysed by alpha-glucosidase: J5A62_00135, J5A62_00145, J5A62_11190; beta-fructofuranosidase: J5A62_07850.
- D-Fructose => D-Fructose 6-phosphate. ATP + D-Fructose <=> ADP + D-Fructose 6-phosphate (R00760, EC 2.7.1.4). Catalysed by fructokinase: J5A62_07835, J5A62_08000.
- Sucrose 6-phosphate => D-Fructose + D-Glucose 6-phosphate. Sucrose 6-phosphate + H2O <=> D-Fructose + D-Glucose 6-phosphate (R03921, EC 3.2.1.26). Catalysed by beta-fructofuranosidase: J5A62_07850.
- Dextran <=> Isomaltose (R11309, EC 3.2.1.11). Catalysed by dextranase: J5A62_07975, J5A62_08915.
- beta-D-Glucoside => D-Glucose. beta-D-Glucoside + H2O <=> D-Glucose + ROH (R03527, EC 3.2.1.21). Catalysed by beta-glucosidase: bglX.

The pathway described above: Starch and sucrose metabolism - Prevotella histicola
KEGG pathway phis00500
Class: Metabolism > Carbohydrate metabolism

Modules complete in this genome:
- Glycogen degradation, glycogen => glucose-6P (M00855)
